AGORA2 Bacillus licheniformis ERR2221106: Beta-alanine metabolism
Organism: Bacillus licheniformis ERR2221106
4 reactions and 4 genes.

1. Aminobutyraldehyde Dehydrogenase (ABUTD), EC 1.2.1.-, 1.2.1.19, 1.2.1.3
   4-Aminobutanal + H2O + NAD+ => 4-Aminobutanoate + 2 H+ + NADH  (cytosol)
   Genes: ERR2221106.contigs.RAST.CDS.2415 or ERR2221106.contigs.RAST.CDS.1588 or ERR2221106.contigs.RAST.CDS.2949

2. 4-Aminobutyraldehyde:nad[c]+ oxidoreductase (ABUTR), EC 1.2.1.3
   4-Aminobutanal + H2O + NADP+ <=> 4-Aminobutanoate + 2 H+ + NADPH  (cytosol)
   Genes: ERR2221106.contigs.RAST.CDS.1588 or ERR2221106.contigs.RAST.CDS.2415 or ERR2221106.contigs.RAST.CDS.2949

3. Aspartate 1-Decarboxylase (ASP1DC), EC 4.1.1.11, 4.1.1.15
   L-aspartate + H+ => beta-alanine + CO2  (cytosol)
   Genes: ERR2221106.contigs.RAST.CDS.1446

4. Beta-Aminopropion Aldehyde:NAD+ Oxidoreductase (BAMPPALDOX)
   beta-Aminopropion aldehyde + H2O + NAD+ => beta-alanine + 2 H+ + NADH  (cytosol)
   Genes: ERR2221106.contigs.RAST.CDS.2949 or ERR2221106.contigs.RAST.CDS.2415 or ERR2221106.contigs.RAST.CDS.1588